Organism: Anthoceros agrestis
Source: MapMan bin assignment (PLAZA 5.0)

2-isopropylmalate synthase (1):
AagrBONN_evm.TU.Sc2ySwM_344.5482

Isopropylmalate isomerase heterodimer (2):
AagrBONN_evm.TU.Sc2ySwM_228.3330, AagrBONN_evm.TU.Sc2ySwM_368.2484

3-isopropylmalate dehydrogenase (1):
AagrBONN_evm.TU.Sc2ySwM_228.2916

MapMan bin: Amino acid metabolism > biosynthesis > pyruvate family > pyruvate-derived amino acids > leucine
Identifier: 4.1.3.2.5
Parent bin: Amino acid metabolism > biosynthesis > pyruvate family > pyruvate-derived amino acids
Child terms with annotated genes: Amino acid metabolism > biosynthesis > pyruvate family > pyruvate-derived amino acids > leucine > 2-isopropylmalate synthase (1); Amino acid metabolism > biosynthesis > pyruvate family > pyruvate-derived amino acids > leucine > isopropylmalate isomerase heterodimer (2); Amino acid metabolism > biosynthesis > pyruvate family > pyruvate-derived amino acids > leucine > 3-isopropylmalate dehydrogenase (1)
